Galactose metabolism in Pleionea mediterranea

Class: Carbohydrate metabolism. Proteins placed by automatic annotation (unreviewed entries).

Member: UDP-glucose 4-epimerase (EC 5.1.3.2). Genes: C8D97_106155 (A0A316FT28)
  UDP-alpha-D-glucose = UDP-alpha-D-galactose [RHEA:22168]
